Path2Models BMID000000141074: Arginine and proline metabolism
Organism: Ornithorhynchus anatinus
55 reactions and 48 genes.
The model assigns no subsystems; reactions are grouped by the KEGG pathway of their KEGG reaction, so a group may be only a fragment of its pathway. Arrows are two-way because the pipeline did not curate directions.

1. L-Glutamate:ammonia ligase (ADP-forming), EC 6.3.1.2
   H(+) + L-glutamine zwitterion + ADP + phosphate <=> NH4(+) + ATP + L-glutamate  (intracellular)
   Genes: GLUL or GLS
   KEGG R00253

2. L-glutamate:NAD+ oxidoreductase (deaminating), EC 1.4.1.2, 1.4.1.3, 1.4.1.4
   H2O + NAD(+) + L-glutamate <=> H(+) + NADH(2-) + NH4(+) + 2-oxoglutarate  (intracellular)
   Genes: 100092715 or GLUD1
   KEGG R00243

3. L-Glutamate:NADP+ oxidoreductase (deaminating), EC 1.4.1.13, 1.4.1.2, 1.4.1.3, 1.4.1.4
   H2O + NADP(+) + L-glutamate <=> H(+) + NH4(+) + 2-oxoglutarate + NADPH  (intracellular)
   Genes: GLUD1 or 100092715
   KEGG R00248

4. L-Ornithine:2-oxo-acid aminotransferase, EC 2.6.1.13
   L-ornithinium(1+) + 2-oxoglutarate <=> L-glutamic 5-semialdehyde zwitterion + L-glutamate  (intracellular)
   Genes: OAT
   KEGG R00667

5. L-Glutamate 5-semialdehyde:NAD+ oxidoreductase, EC 1.5.1.12
   H2O + L-glutamic 5-semialdehyde zwitterion + NAD(+) <=> 2 H(+) + NADH(2-) + L-glutamate  (intracellular)
   Genes: ALDH4A1 or ALDH4A1
   KEGG R00245

6. L-Glutamine amidohydrolase, EC 1.4.1.13, 1.4.7.1, 3.5.1.2, 3.5.1.38, 4.3.3.6, 6.3.5.4, 6.3.5.5
   H2O + L-glutamine zwitterion <=> NH4(+) + L-glutamate  (intracellular)
   Genes: GLS or GLUL
   KEGG R00256

7. (S)-1-pyrroline-5-carboxylate:NAD+ oxidoreductase, EC 1.5.1.-, 1.5.1.12
   2 H2O + (S)-1-pyrroline-5-carboxylate + NAD(+) <=> H(+) + NADH(2-) + L-glutamate  (intracellular)
   Genes: ALDH4A1 or ALDH4A1
   KEGG R00707

8. (S)-1-pyrroline-5-carboxylate:NADP+ oxidoreductase, EC 1.5.1.12
   2 H2O + (S)-1-pyrroline-5-carboxylate + NADP(+) <=> H(+) + NADPH + L-glutamate  (intracellular)
   Genes: ALDH4A1 or ALDH4A1
   KEGG R00708

9. acetyl-CoA:L-glutamate N-acetyltransferase, EC 2.1.4.1, 2.3.1.1
   H(+) + CoA + N-acetyl-L-glutamate(2-) <=> acetyl-CoA(4-) + L-glutamate  (intracellular)
   Genes: NAGS
   KEGG R00259

10. acetyl-CoA:putrescine N-acetyltransferase, EC 2.3.1.57
   H(+) + N-acetylputrescinium + CoA <=> putrescine + acetyl-CoA(4-)  (intracellular)
   Genes: SAT1
   KEGG R01154

11. S-adenosylmethioninamine:putrescine 3-aminopropyltransferase, EC 2.5.1.16
   H(+) + spermidine(3+) + 5'-S-methyl-5'-thioadenosine <=> putrescine + S-adenosylmethioninaminium  (intracellular)
   Genes: 100079647
   KEGG R01920

12. S-adenosyl-L-methionine carboxy-lyase [(5-deoxy-5-adenosyl)(3-aminopropyl)methylsulfonium-forming], EC 4.1.1.50
   H(+) + S-adenosyl-L-methionine <=> CO(2) + S-adenosylmethioninaminium  (intracellular)
   Genes: AMD1
   KEGG R00178

13. S-adenosylmethioninamine:spermidine 3-aminopropyltransferase, EC 2.5.1.16, 2.5.1.22
   H(+) + 5'-S-methyl-5'-thioadenosine + spermine(4+) <=> spermidine(3+) + S-adenosylmethioninaminium  (intracellular)
   Genes: SMS or 100079647
   KEGG R02869

14. Carbon-dioxide:ammonia ligase (ADP-forming,carbamate-phosphorylating), EC 6.3.4.16
   3 H(+) + carbamoyl phosphate(2-) + 2 ADP + phosphate <=> CO(2) + NH4(+) + H2O + 2 ATP  (intracellular)
   Genes: CPS1
   KEGG R00149

15. L-Proline,2-oxoglutarate:oxygen oxidoreductase (4-hydroxylating), EC 1.14.11.-, 1.14.11.2, 1.14.11.29
   CO(2) + succinate(2-) + trans-4-hydroxy-L-proline zwitterion <=> L-proline + 2-oxoglutarate + dioxygen  (intracellular)
   Genes: P4HA1 or P4HA2
   KEGG R01252

16. L-erythro-4-hydroxyglutamate:2-oxoglutarate aminotransferase, EC 2.6.1.1, 2.6.1.23
   2-oxoglutarate + 4-hydroxy-L-glutamate(1-) <=> L-glutamate + D-4-hydroxy-2-oxoglutarate  (intracellular)
   Genes: GOT2 or GOT1
   KEGG R05052

17. D-Aspartate:2-oxoglutarate aminotransferase, EC 2.6.1.21
   4-hydroxy-L-glutamate(1-) + oxaloacetate <=> D-4-hydroxy-2-oxoglutarate + D-aspartate(1-)  (intracellular)
   Genes: GOT2 or GOT1
   KEGG R05053

18. ATP:L-glutamate 5-phosphotransferase, EC 2.7.2.11
   ATP + L-glutamate <=> L-gamma-glutamyl phosphate(2-) + ADP  (intracellular)
   Genes: ALDH18A1
   KEGG R00239

19. L-glutamate-5-semialdehyde:NADP+ 5-oxidoreductase (phosphorylating), EC 1.2.1.41
   H(+) + L-gamma-glutamyl phosphate(2-) + NADPH <=> L-glutamic 5-semialdehyde zwitterion + NADP(+) + phosphate  (intracellular)
   Genes: ALDH18A1
   KEGG R03313

20. L-Proline:NADP+ 5-oxidoreductase, EC 1.5.1.2
   2 H(+) + (S)-1-pyrroline-5-carboxylate + NADPH <=> L-proline + NADP(+)  (intracellular)
   Genes: PYCR1 or PYCR3
   KEGG R01251

21. trans-4-Hydroxy-L-proline:NADP+ 5-oxidoreductase, EC 1.5.1.12, 1.5.1.2
   H(+) + H(+) + NADPH + 1-pyrroline-3-hydroxy-5-carboxylate <=> NADP(+) + trans-4-hydroxy-L-proline zwitterion  (intracellular)
   Genes: PYCR1 or PYCR3
   KEGG R03293

22. trans-4-Hydroxy-L-proline:NAD+ 5-oxidoreductase, EC 1.5.1.12, 1.5.1.2
   H(+) + H(+) + NADH(2-) + 1-pyrroline-3-hydroxy-5-carboxylate <=> NAD(+) + trans-4-hydroxy-L-proline zwitterion  (intracellular)
   Genes: PYCR1 or PYCR3
   KEGG R03291

23. trans-4-Hydroxy-L-proline:(acceptor) oxidoreductase, EC 1.5.-.-, 1.5.1.12, 1.5.99.8
   H(+) + FADH2 + 1-pyrroline-3-hydroxy-5-carboxylate <=> trans-4-hydroxy-L-proline zwitterion + FAD  (intracellular)
   Genes: PYCR1 or PYCR3
   KEGG R03295

24. L-Proline:NAD+ 5-oxidoreductase, EC 1.5.1.2, 1.5.99.8
   H(+) + H(+) + NADH(2-) + (S)-1-pyrroline-5-carboxylate <=> L-proline + NAD(+)  (intracellular)
   Genes: PYCR1 or PYCR3
   KEGG R01248

25. L-1-Pyrroline-3-hydroxy-5-carboxylate:NAD+ oxidoreductase, EC 1.5.1.-, 1.5.1.12
   2 H2O + NAD(+) + 1-pyrroline-3-hydroxy-5-carboxylate <=> H(+) + NADH(2-) + 4-hydroxy-L-glutamate(1-)  (intracellular)
   Genes: ALDH4A1 or ALDH4A1
   KEGG R04444

26. L-1-Pyrroline-3-hydroxy-5-carboxylate:NADP+ oxidoreductase, EC 1.5.1.12
   2 H2O + NADP(+) + 1-pyrroline-3-hydroxy-5-carboxylate <=> H(+) + 4-hydroxy-L-glutamate(1-) + NADPH  (intracellular)
   Genes: ALDH4A1 or ALDH4A1
   KEGG R04445

27. L-erythro-4-Hydroxyglutamate:NAD+ oxidoreductase, EC 1.5.1.12, 1.5.99.8
   H2O + L-4-hydroxyglutamate semialdehyde + NAD(+) <=> 2 H(+) + NADH(2-) + 4-hydroxy-L-glutamate(1-)  (intracellular)
   Genes: ALDH4A1 or ALDH4A1
   KEGG R05051

28. 4-aminobutanal:NAD+ 1-oxidoreductase, EC 1.2.1.-, 1.2.1.19, 1.2.1.3
   H2O + 4-ammoniobutanal + NAD(+) <=> 2 H(+) + NADH(2-) + 4-aminobutanoate  (intracellular)
   Genes: ALDH7A1 or ALDH2 or ALDH3A2 or ALDH9A1 or ALDH1B1
   KEGG R02549

29. L-Arginine:4-aminobutanoate amidinotransferase, EC 2.1.4.1
   L-ornithinium(1+) + 4-guanidinobutanoic acid zwitterion <=> 4-aminobutanoate + L-argininium(1+)  (intracellular)
   Genes: GATM
   KEGG R01989

30. 4-Aminobutyraldehyde:NAD+ oxidoreductase, EC 1.2.1.3
   H2O + 4-ammoniobutanal + NADP(+) <=> 2 H(+) + 4-aminobutanoate + NADPH  (intracellular)
   Genes: ALDH7A1 or ALDH2 or ALDH3A2 or ALDH9A1 or ALDH1B1
   KEGG R01986

31. L-histidine:4-aminobutanoate ligase (AMP-forming), EC 6.3.2.11
   H(+) + diphosphate(3-) + AMP + homocarnosine <=> L-histidine zwitterion + 4-aminobutanoate + ATP  (intracellular)
   Genes: CARNS1 or CARNS1
   KEGG R01991

32. alpha-Aminobutyryl histidine hydrolase, EC 3.4.13.18, 3.4.13.20, 3.4.13.3
   H2O + homocarnosine <=> L-histidine zwitterion + 4-aminobutanoate  (intracellular)
   Genes: LOC100076934 or CNDP1
   KEGG R01992

33. 4-Guanidinobutanoate amidinohydrolase, EC 3.5.3.7
   urea + 4-aminobutanoate <=> 4-guanidinobutanoic acid zwitterion + H2O  (intracellular)
   Genes: GATM
   KEGG R01990

34. 2-(Nomega-L-arginino)succinate arginine-lyase (fumarate-forming), EC 4.3.2.1
   L-argininium(1+) + fumarate(2-) <=> (N(omega)-L-arginino)succinate(1-)  (intracellular)
   Genes: ASL
   KEGG R01086

35. L-Citrulline:L-aspartate ligase (AMP-forming), EC 6.3.4.5
   H(+) + diphosphate(3-) + AMP + (N(omega)-L-arginino)succinate(1-) <=> L-citrulline zwitterion + ATP + L-aspartate(1-)  (intracellular)
   Genes: ASS1
   KEGG R01954

36. Carbamoyl-phosphate:L-ornithine carbamoyltransferase, EC 2.1.3.3
   H(+) + L-citrulline zwitterion + phosphate <=> L-ornithinium(1+) + carbamoyl phosphate(2-)  (intracellular)
   Genes: OTC
   KEGG R01398

37. L-Arginine:glycine amidinotransferase, EC 2.1.4.1
   L-ornithinium(1+) + guanidinoacetic acid zwitterion <=> glycine + L-argininium(1+)  (intracellular)
   Genes: GATM
   KEGG R00565

38. L-Arginine amidinohydrolase, EC 3.5.3.1
   H2O + L-argininium(1+) <=> L-ornithinium(1+) + urea  (intracellular)
   Genes: ARG1
   KEGG R00551

39. N2-Acetyl-L-ornithine amidohydrolase, EC 3.5.1.14, 3.5.1.16
   H2O + N(2)-acetyl-L-ornithine zwitterion <=> L-ornithinium(1+) + acetate  (intracellular)
   Genes: LOC100075293
   KEGG R00669

40. L-ornithine carboxy-lyase (putrescine-forming), EC 4.1.1.17
   H(+) + L-ornithinium(1+) <=> putrescine + CO(2)  (intracellular)
   Genes: LOC100077385 or ODC1
   KEGG R00670

41. Agmatine amidinohydrolase, EC 3.5.3.11
   H2O + agmatinium(2+) <=> urea + putrescine  (intracellular)
   Genes: AGMAT
   KEGG R01157

42. Putrescine:oxygen oxidoreductase (deaminating), EC 1.4.3.10, 1.4.3.22, 1.4.3.6
   NH4(+) + hydrogen peroxide + 4-ammoniobutanal <=> putrescine + H2O + dioxygen  (intracellular)
   Genes: LOC100092837
   KEGG R01151

43. D-Proline:oxygen oxidoreductase, EC 1.4.3.3
   H(+) + hydrogen peroxide + 1-pyrroline-2-carboxylate <=> dioxygen + D-proline zwitterion  (intracellular)
   Genes: DAO
   KEGG R02894

44. L-Arginine,NADPH:oxygen oxidoreductase (N-(omega)-hydroxyarginine-forming), EC 1.14.13.165, 1.14.13.39
   H(+) + dioxygen + NADPH + L-argininium(1+) <=> H(+) + N(omega)-hydroxyarginine + H2O + NADP(+)  (intracellular)
   Genes: NOS2 or NOS1 or NOS3
   KEGG R00558

45. N-(omega)-Hydroxyarginine,NADPH:oxygen oxidoreductase (nitric-oxide-forming), EC 1.14.13.165, 1.14.13.39
   H(+) + 2 H2O + 2 L-citrulline zwitterion + 2 nitric oxide + NADP(+) <=> 2 H(+) + 2 N(omega)-hydroxyarginine + 2 dioxygen + NADPH  (intracellular)
   Genes: NOS2 or NOS1 or NOS3
   KEGG R00111

46. N-Acetylputrescine:oxygen oxidoreductase(deaminating)(flavin-containing), EC 1.4.3.4
   H(+) + NH4(+) + 4-acetamidobutanal + hydrogen peroxide <=> H(+) + N-acetylputrescinium + H2O + dioxygen  (intracellular)
   Genes: LOC100081953 or MAOA
   KEGG R04025

47. N-Acetylputrescine acetylhydrolase, EC 3.5.1.62
   putrescine + acetate <=> N-acetylputrescinium + H2O  (intracellular)
   Genes: SAT1
   KEGG R01156

48. L-Arginine,NADPH:oxygen oxidoreductase (nitric-oxide-forming), EC 1.14.13.165, 1.14.13.39
   4 H2O + 2 L-citrulline zwitterion + 2 nitric oxide + 3 NADP(+) <=> H(+) + 4 dioxygen + 3 NADPH + 2 L-argininium(1+)  (intracellular)
   Genes: NOS2 or NOS1 or NOS3
   KEGG R00557

49. L-Arginine iminohydrolase, EC 3.5.3.15, 3.5.3.6
   H2O + L-argininium(1+) <=> NH4(+) + L-citrulline zwitterion  (intracellular)
   Genes: NOS2 or NOS1 or NOS3
   KEGG R00552

50. cis-4-Hydroxy-D-proline:oxygen oxidoreductase (deaminating), EC 1.4.3.3
   H(+) + 4-hydroxy-1-pyrroline-2-carboxylate + hydrogen peroxide <=> cis-4-hydroxy-D-proline zwitterion + dioxygen  (intracellular)
   Genes: DAO
   KEGG R04221

51. N2-Acetyl-L-ornithine:L-glutamate N-acetyltransferase, EC 2.3.1.35
   L-ornithinium(1+) + N-acetyl-L-glutamate(2-) <=> N(2)-acetyl-L-ornithine zwitterion + L-glutamate  (intracellular)
   Genes: LOC100075293
   KEGG R02282

52. N4-Acetylaminobutanal:NAD+ oxidoreductase, EC 1.2.1.3
   2 H(+) + NADH(2-) + 4-acetamidobutanoate <=> 4-acetamidobutanal + H2O + NAD(+)  (intracellular)
   Genes: ALDH7A1 or ALDH2 or ALDH3A2 or ALDH9A1 or ALDH1B1
   KEGG R05050

53. R00135, EC 3.4.11.5
   H2O + a peptide <=> L-proline + a peptide  (intracellular)
   Genes: LAP3
   KEGG R00135

54. L-proline:(acceptor) oxidoreductase, EC 1.5.99.8
   H(+) + AH2 + (S)-1-pyrroline-5-carboxylate <=> L-proline + an oxidized electron acceptor  (intracellular)
   Genes: PYCR1 or PYCR3
   KEGG R01253

55. ATP:creatine N-phosphotransferase, EC 2.7.3.2
   H(+) + ADP + N-phosphocreatinate(2-) <=> ATP + creatine zwitterion  (intracellular)
   Genes: CKB or CKMT2 or CKM or LOC100085972
   KEGG R01881

Genes: ASS1, ASL, 100092715, GLUD1, GLUL, GLS, CPS1, ALDH4A1, GATM, 100079647, AMD1, SMS, OTC, ARG1, NAGS, LOC100075293, OAT, PYCR1, PYCR3, LAP3, P4HA1, P4HA2, DAO, GOT2, GOT1, NOS2, NOS1, NOS3, CKB, CKMT2, CKM, LOC100085972, AGMAT, LOC100077385, ODC1, ALDH18A1, LOC100092837, ALDH7A1, ALDH2, ALDH3A2, ALDH9A1, ALDH1B1, SAT1, LOC100081953, MAOA, CARNS1, LOC100076934, CNDP1